EMBL GEMs Psychroflexus halocasei DSM 23581: Arginine and proline metabolism
Organism: Psychroflexus halocasei DSM 23581
14 reactions and 13 genes.
The model file names no subsystems; reactions are grouped by the subsystem or pathway that their identifiers have in BiGG, VMH, KEGG or MetaCyc, so a group may be only a fragment of its pathway.

1. Acetylornithine transaminase, EC 2.6.1.11
   N2-Acetyl-L-ornithine + 2-Oxoglutarate ⇌ N-Acetyl-L-glutamate 5-semialdehyde + L-Glutamate  (cytosol)
   Genes: WP_093240447.1

2. Glutamate 5-kinase, EC 2.7.2.11
   ATP + L-Glutamate → ADP + L-Glutamate 5-phosphate  (cytosol)
   Genes: WP_093239584.1

3. Glutamate-5-semialdehyde dehydrogenase, EC 1.2.1.41
   L-Glutamate 5-phosphate + H+ + NADPH → L-Glutamate 5-semialdehyde + NADP+ + Phosphate  (cytosol)
   Genes: WP_093239587.1

4. L-glutamate 5-semialdehyde dehydratase (spontaneous)
   L-Glutamate 5-semialdehyde → 1-Pyrroline-5-carboxylate + H+ + H2O  (cytosol)
   Genes: none (spontaneous)

5. 1-pyrroline-5-carboxylate dehydrogenase, EC 1.5.1.12
   1-Pyrroline-5-carboxylate + 2 H2O + NAD+ → L-Glutamate + H+ + NADH  (cytosol)
   Genes: WP_093240240.1 or WP_093244015.1

6. Pyrroline-5-carboxylate reductase, EC 1.5.1.2
   1-Pyrroline-5-carboxylate + 2 H+ + NADPH → NADP+ + L-Proline  (cytosol)
   Genes: WP_093239581.1

7. Aminopeptidase (pro-gly)
   H2O + L-Prolinylglycine → Glycine + L-Proline  (cytosol)
   Genes: WP_093238944.1 or WP_093240800.1

8. Carbamoyl-phosphate synthase (glutamine-hydrolysing), EC 6.3.5.5
   2 ATP + L-Glutamine + H2O + Bicarbonate → 2 ADP + Carbamoyl phosphate + L-Glutamate + 2 H+ + Phosphate  (cytosol)
   Genes: WP_093237817.1 or WP_093239700.1 or (WP_093237817.1 and WP_093239700.1)

9. Ornithine cyclodeaminase, EC 4.3.1.12
   Ornithine → Ammonium + L-Proline  (cytosol)
   Genes: WP_093241971.1

10. Ornithine transaminase, EC 2.6.1.13
   2-Oxoglutarate + Ornithine → L-Glutamate + L-Glutamate 5-semialdehyde  (cytosol)
   Genes: WP_093240447.1

11. Putrescine Transaminase, EC 2.6.1.82
   2-Oxoglutarate + Putrescine → 4-Aminobutanal + L-Glutamate  (cytosol)
   Genes: WP_093240447.1

12. Aminobutyraldehyde dehydrogenase, EC 1.2.1.3
   4-Aminobutanal + H2O + NAD+ → 4-Aminobutanoate + 2 H+ + NADH  (cytosol)
   Genes: WP_093239229.1

13. Succinate-semialdehyde dehydrogenase (NAD), EC 1.2.1.24
   H2O + NAD+ + Succinic semialdehyde → 2 H+ + NADH + Succinate  (cytosol)
   Genes: WP_093241459.1

14. Succinate-semialdehyde dehydrogenase (NADP), EC 1.2.1.79
   H2O + NADP+ + Succinic semialdehyde → 2 H+ + NADPH + Succinate  (cytosol)
   Genes: WP_093241459.1

Genes: WP_093239229.1, WP_093240447.1, WP_093238944.1, WP_093240800.1, WP_093237817.1, WP_093239700.1, WP_093239587.1, WP_093239584.1, WP_093241971.1, WP_093240240.1, WP_093244015.1, WP_093239581.1, WP_093241459.1